MapMan bin: RNA biosynthesis > RNA polymerase II-dependent transcription > transcription co-activation > SAGA complex > HAT histone acetyltransferase module > component ADA2
Species: Solanum lycopersicum
Database: MapMan bin assignment (MapMan store resource 539)
Identifier: 15.3.4.3.1.2
Parent bin: RNA biosynthesis > RNA polymerase II-dependent transcription > transcription co-activation > SAGA complex > HAT histone acetyltransferase module

Genes assigned to this bin (2):
- LOC101246532 (transcriptional adapter ADA2b)
- LOC101258168 (transcriptional adapter ADA2)
